Cell cycle organisation > cytokinesis > preprophase microtubule organization > microtubule orientation regulator (CLASP)
Pisum sativum, MapMan bin assignment (PLAZA 5.0)

Identifier: 13.4.1.4
Parent bin: Cell cycle organisation > cytokinesis > preprophase microtubule organization

Genes assigned to this bin (4):
- Psat1g069640
- Psat3g050160
- Psat5g201480
- Psat6g064880
